Solute transport > carrier-mediated transport > APC superfamily > APC family > amino acid transporter (LAT)
Trochodendron aralioides, MapMan bin assignment (PLAZA 5.0)

Identifier: 24.2.3.5.1
Parent bin: Solute transport > carrier-mediated transport > APC superfamily > APC family

Genes assigned to this bin (7):
- TAR375G0050
- TAR375G0618
- TAR375G0664
- TAR375G0755
- TAR375G1137
- TAR381G1319
- TAR623G1168
